Organism: Homo sapiens
Evidence: text mining, prediction, high-throughput screens or automatic expansion of pathway diagrams; not curated as such by hand

Text-mined or predicted regulation:
- Transcription factors without a cited paper, each regulates transcription of [this gene product]: CEBPA, CTCF, ESR1, FOS, FOXA1, GATA2, HNF4A, PRDM14, STAT1, TFAP2C, TP53 [PAZAR, DoRothEA confidence D]; EPAS1, HES1, KLF6, MYOD1, NFKB1, NFKB2, NR1H2, PROX1, RELB, SPIB, TP63, ZC3H8 [ReMap, DoRothEA confidence D]

Intercellular roles and location: intracellular, transmembrane

Target: BTBD16
Identifier: Q32M84
Protein name: BTB/POZ domain-containing protein 16